Pathway: C5-Branched dibasic acid metabolism - Pseudomonas danubii JDS02PS016
KEGG pathway pdan00660
Organism: Pseudomonas danubii JDS02PS016
Genes are placed on KEGG's reference pathway by orthology. The organism may not use every step.
Only part of this genome's gene assignments is listed here.
Class: Metabolism > Carbohydrate metabolism

Reactions:
* Pyruvate => (S)-2-Acetolactate. (S)-2-Acetolactate + CO2 <=> 2 Pyruvate (R00226, EC 2.2.1.6). Catalysed by acetolactate synthase I/II/III large subunit: PFZ56_29810; acetolactate synthase I/III small subunit: ilvN (PFZ56_00760).
* Itaconate <=> Itaconyl-CoA. ATP + Itaconate + CoA <=> ADP + Orthophosphate + Itaconyl-CoA (R02404, EC 6.2.1.5). Catalysed by succinyl-CoA synthetase alpha subunit: sucD (PFZ56_14395); succinyl-CoA synthetase beta subunit: sucC (PFZ56_14390).
